One subsystem of phaeogem Pelvetia canaliculata, a genome-scale metabolic model of Pelvetia canaliculata: 8 reactions and 10 genes.

- lanosterol + 3 dioxygen + 3 a reduced [NADPH-hemoprotein reductase] => 4,4-dimethyl-5-α-cholesta-8,14,24-trien-3-β-ol + formate + 3 an oxidized [NADPH-hemoprotein reductase] + 4 H2O + H+ in the cytosol. Lanosterol,NADPH:oxygen oxidoreductase (14-methyl cleaving), encoded by (P_canaliculata_contig5488_18453_1 and P_canaliculata_contig19_9584_1) or (P_canaliculata_contig5488_18453_1) or (P_canaliculata_contig19_9584_1).
- 4,4-dimethyl-5-α-cholesta-8,14,24-trien-3-β-ol + NADPH + H+ => 14-demethyllanosterol + NADP+ in the cytosol. 14-demethyllanosterol Δ14 reductase, encoded by (P_canaliculata_contig891_22777_1) or (P_canaliculata_contig22581_11041_1) or (P_canaliculata_contig2268_11065_1).
- 14-demethyllanosterol + 3 dioxygen + 6 a ferrocytochrome b5 + 5 H+ => 4α-carboxy-4β-methyl-5α-cholesta-8,24-dien-3β-ol + 6 a ferricytochrome b5 + 4 H2O in the cytosol. RXN-13712, encoded by P_canaliculata_contig43_16410_1.
- 4α-carboxy-4β-methyl-5α-cholesta-8,24-dien-3β-ol + NAD(P)+ => 3-dehydro-4-methylzymosterol + NAD(P)H + CO2 in the cytosol. rxn07325, encoded by (P_canaliculata_contig51254_17908_1) or (P_canaliculata_contig63159_19686_1) or (P_canaliculata_contig2515_11992_1).
- H+ + 3-dehydro-4-methylzymosterol + NADPH => 4α-methyl-zymosterol + NADP+ in the cytosol. 4alpha-methylzymosterol:NADP+ 3-oxidoreductase, encoded by P_canaliculata_contig3318_14257_1.
- 4α-methyl-zymosterol + 3 dioxygen + 6 a ferrocytochrome b5 + 5 H+ => 4α-carboxy-5α-cholesta-8,24-dien-3β-ol + 6 a ferricytochrome b5 + 4 H2O in the cytosol. 4-methylsterol monooxygenase, encoded by P_canaliculata_contig43_16410_1.
- 4α-carboxy-5α-cholesta-8,24-dien-3β-ol + NAD(P)+ => zymosterone + NAD(P)H + CO2 in the cytosol. RXN66-318, encoded by (P_canaliculata_contig51254_17908_1) or (P_canaliculata_contig63159_19686_1) or (P_canaliculata_contig2515_11992_1).
- H+ + zymosterone + NADPH => zymosterol + NADP+ in the cytosol. zymosterol 3-dehydrogenase, encoded by P_canaliculata_contig3318_14257_1.

Genes: P_canaliculata_contig43_16410_1, P_canaliculata_contig5488_18453_1, P_canaliculata_contig19_9584_1, P_canaliculata_contig891_22777_1, P_canaliculata_contig22581_11041_1, P_canaliculata_contig2268_11065_1, P_canaliculata_contig51254_17908_1, P_canaliculata_contig63159_19686_1, P_canaliculata_contig2515_11992_1, P_canaliculata_contig3318_14257_1

Subsystem: zymosterol biosynthesis